Vancomycin resistance - Clostridium kluyveri DSM 555
KEGG pathway ckl01502
Organism: Clostridium kluyveri DSM 555 (Prokaryotes > Bacteria > Clostridia > Clostridium)
Derived from the reference map by orthology, which does not show that the pathway is active here.
Class: Human Diseases > Drug resistance: antimicrobial

## Interactions and regulation (reference wiring, genes placed by orthology)
- Vancomycin is linked to vanS/CKL_2349 [vanSB] (relation type not given).
- vanS/CKL_2349 [vanSB] activates vanR by phosphorylation.

## Genes
- CKL_2349: Predicted sensory transduction histidine kinase [K18345; EC 2.7.13.3]
- vanS (CKL_0023): VanS [K18350; EC 2.7.13.3]
- vanR (CKL_0022): VanR [K18349]
- ddl (CKL_2914): Ddl [K01921; EC 6.3.2.4]
- alr (CKL_3581): Alr [K01775; EC 5.1.1.1]
- murF (CKL_1185): MurF [K01929; EC 6.3.2.10]
- mraY (CKL_1186): MraY [K01000; EC 2.7.8.13]
- murG1 (CKL_2139): MurG1 [K02563; EC 2.4.1.227]
